Organism: Eragrostis curvula
Source: MapMan bin assignment (PLAZA 5.0)

Genes assigned to this bin (3):
- EJB05_09876
- EJB05_16738
- EJB05_42001

MapMan bin: Cellular respiration > oxidative phosphorylation > alternative NAD(P)H dehydrogenase activities > type-II NAD(P)H dehydrogenase activities > NAD(P)H dehydrogenase (NDB)
Identifier: 2.4.2.1.2
Parent bin: Cellular respiration > oxidative phosphorylation > alternative NAD(P)H dehydrogenase activities > type-II NAD(P)H dehydrogenase activities
